Organism: Apteryx mantelli. Proteins placed by automatic annotation (unreviewed entries).

Sub-pathway: pyruvate from L-alanine
Step 1 of 1: alanine transaminase (EC 2.6.1.2). Genes: GPT2 (A0A8B7IE83)
  L-alanine + 2-oxoglutarate = pyruvate + L-glutamate [RHEA:19453]

Pathway: L-alanine degradation via transaminase pathway (amino-acid degradation) in Apteryx mantelli.
